Galactose metabolism - Variovorax sp. PMC12
KEGG pathway vam00052
Organism: Variovorax sp. PMC12 (Prokaryotes > Bacteria > Betaproteobacteria > Variovorax)
Genes are placed on KEGG's reference pathway by orthology. The organism may not use every step.
Class: Metabolism > Carbohydrate metabolism

Galactose degradation, Leloir pathway, galactose => alpha-D-glucose-1P (module M00632, partly present):
1) D-Galactose <=> alpha-D-Galactose (R10619, EC 5.1.3.3). Catalysed by aldose 1-epimerase: C4F17_13995.
2) alpha-D-Galactose => alpha-D-Galactose 1-phosphate. Reaction R01092. No gene is listed for this step.
3) alpha-D-Galactose 1-phosphate + UDP-glucose <=> UDP-alpha-D-galactose + D-Glucose 1-phosphate. Reaction R00955. No gene is listed for this step.
4) UDP-alpha-D-galactose <=> UDP-glucose. UDP-glucose <=> UDP-alpha-D-galactose (R00291, EC 5.1.3.2). Catalysed by UDP-glucose 4-epimerase: galE (C4F17_05180), galE (C4F17_15375).

Further reactions:
2-Dehydro-3-deoxy-D-galactonate => 2-Dehydro-3-deoxy-6-phospho-D-galactonate. ATP + 2-Dehydro-3-deoxy-D-galactonate <=> ADP + 2-Dehydro-3-deoxy-6-phospho-D-galactonate (R03387, EC 2.7.1.58). Catalysed by 2-dehydro-3-deoxygalactonokinase: C4F17_09895.
2-Dehydro-3-deoxy-6-phospho-D-galactonate => D-Glyceraldehyde 3-phosphate. 2-Dehydro-3-deoxy-6-phospho-D-galactonate <=> Pyruvate + D-Glyceraldehyde 3-phosphate (R01064, EC 4.1.2.21). Catalysed by 2-dehydro-3-deoxyphosphogalactonate aldolase: C4F17_09900.
Galactitol => D-Tagatose. Galactitol + NAD+ <=> D-Tagatose + NADH + H+ (R02928, EC 1.1.1.16). Catalysed by galactitol 2-dehydrogenase / sorbitol dehydrogenase: C4F17_13590.
D-Tagatose 6-phosphate <=> D-Tagatose 1,6-bisphosphate. D-Tagatose 6-phosphate + ATP <=> D-Tagatose 1,6-bisphosphate + ADP (R03236, EC 2.7.1.11). Catalysed by ATP-dependent phosphofructokinase / diphosphate-dependent phosphofructokinase: C4F17_16485.
alpha-D-Glucose <=> alpha-D-Glucose 6-phosphate. ATP + alpha-D-Glucose <=> ADP + alpha-D-Glucose 6-phosphate (R01786, EC 2.7.1.2). Catalysed by glucokinase: C4F17_14240.
Sucrose => D-Glucose + D-Fructose. Sucrose + H2O <=> D-Fructose + D-Glucose (R00801, EC 3.2.1.20). Catalysed by alpha-glucosidase: C4F17_16575.
D-Glucose 1-phosphate <=> UDP-glucose. UTP + D-Glucose 1-phosphate <=> Diphosphate + UDP-glucose (R00289, EC 2.7.7.9). Catalysed by UTP--glucose-1-phosphate uridylyltransferase: galU (C4F17_12065).
D-Glucose 1-phosphate <=> alpha-D-Glucose 6-phosphate (R00959, EC 5.4.2.2). Catalysed by phosphoglucomutase: C4F17_04420.
